Calvin cycle in Arabis alpina

Class: Carbohydrate biosynthesis. Proteins placed by automatic annotation (unreviewed entries).

Member: phosphoribulokinase (EC 2.7.1.19). Genes: AALP_Aa1g326600 (A0A087HS63)
  D-ribulose 5-phosphate + ATP = D-ribulose 1,5-bisphosphate + ADP + H(+) [RHEA:19365]
